A KEGG organism pathway
Organism: Corynebacterium renale (Prokaryotes > Bacteria > Actinomycetota > Corynebacterium)
The steps and any description are KEGG's general ones. This genome's genes are matched to them by orthology.

[Reaction sequence 1]
Step 1: Very-long-chain acyl-CoA => Very-long-chain alpha-carboxyacyl-CoA. ATP + Very-long-chain acyl-CoA + HCO3- <=> ADP + Orthophosphate + Very-long-chain alpha-carboxyacyl-CoA (R13256, EC 6.4.1.-). Catalysed by acetyl-CoA/propionyl-CoA/long-chain acyl-CoA carboxylase, biotin carboxylase, biotin carboxyl carrier protein: accBC (NCTC7448_01354), cfiB (NCTC7448_01549); long-chain acyl-CoA carboxylase carboxyl transferase subunit: accD5 (NCTC7448_00616); propionyl-CoA/long-chain acyl-CoA carboxylase carboxyl transferase subunit: DtsR2 (NCTC7448_01363), dtsR (NCTC7448_01365).
Step 2: New starting compound: Meromycolic acid => Meromycoloyl-[acp Pks13]. ATP + Meromycolic acid + Acyl-carrier protein <=> AMP + Diphosphate + Meromycoloyl-[acp Pks13] (R13274, EC 6.2.1.-). Catalysed by fatty acyl-AMP ligase FadD32: NCTC7448_00618.
Step 3: Meromycoloyl-[acp Pks13] + Very-long-chain alpha-carboxyacyl-CoA + alpha,alpha-Trehalose => Trehalose mycolic-beta-ketoester. Meromycoloyl-[acp] + Very-long-chain alpha-carboxyacyl-CoA + alpha,alpha-Trehalose <=> Trehalose mycolic-beta-ketoester + CoA + CO2 + Acyl-carrier protein (R13275). Catalysed by polyketide synthase 13: Pks (NCTC7448_00617).
Step 4: Trehalose mycolic-beta-ketoester => Trehalose monomycolate. Trehalose monomycolate + NADP+ <=> Trehalose mycolic-beta-ketoester + NADPH + H+ (R13276). Catalysed by mycolic acid reductase: actIII_1 (NCTC7448_00283).
Step 5: Trehalose monomycolate => Trehalose dimycolate. 2 Trehalose monomycolate <=> alpha,alpha-Trehalose + Trehalose dimycolate (R13277, EC 2.3.1.122). Catalysed by diacylglycerol O-acyltransferase / trehalose O-mycolyltransferase / mycolyltransferase Ag85: fbpC (NCTC7448_00622).
Step 6: From the product of step 4: Trehalose monomycolate => mAGP. Trehalose monomycolate + AGP <=> alpha,alpha-Trehalose + mAGP (R13278, EC 2.3.1.-). Catalysed by diacylglycerol O-acyltransferase / trehalose O-mycolyltransferase / mycolyltransferase Ag85: fbpC.
Step 7: From the product of step 4: Trehalose monomycolate + D-Glucose => Glucose monomycolate. Trehalose monomycolate + D-Glucose <=> alpha,alpha-Trehalose + Glucose monomycolate (R13280, EC 2.3.1.-). Catalysed by diacylglycerol O-acyltransferase / trehalose O-mycolyltransferase / mycolyltransferase Ag85: fbpC.

[Further reactions]
Acetyl-CoA => Malonyl-CoA. ATP + Acetyl-CoA + HCO3- <=> ADP + Orthophosphate + Malonyl-CoA (R00742, EC 6.4.1.2). Catalysed by acetyl-CoA/propionyl-CoA/long-chain acyl-CoA carboxylase, biotin carboxylase, biotin carboxyl carrier protein: accBC, cfiB.
Malonyl-CoA + Acyl-carrier protein => Malonyl-[acyl-carrier protein]. Malonyl-CoA + Acyl-carrier protein <=> CoA + Malonyl-[acyl-carrier protein] (R01626, EC 2.3.1.-). Catalysed by fatty acid synthase, bacteria type: fasB (NCTC7448_00314), kasB (NCTC7448_01123).
Apo-[acyl-carrier protein] => Acyl-carrier protein. CoA + Apo-[acyl-carrier protein] <=> Adenosine 3',5'-bisphosphate + Acyl-carrier protein (R01625, EC 2.7.8.7). Catalysed by holo-[acyl-carrier protein] synthase: acpS (NCTC7448_00312); enterobactin synthetase component D / holo-[acyl-carrier protein] synthase: pptA (NCTC7448_02118).

[Other genes on the map]
acpP (NCTC7448_00088): acyl carrier protein [K02078]

This pathway is Mycolic acid biosynthesis - Corynebacterium renale.
KEGG pathway crl00074
Class: Metabolism > Lipid metabolism
